EMBL GEMs Halanaerobium hydrogeniformans: Riboflavin metabolism
Organism: Halanaerobium hydrogeniformans
3 reactions and 4 genes.
The model file names no subsystems; reactions are grouped by the subsystem or pathway that their identifiers have in BiGG, VMH, KEGG or MetaCyc, so a group may be only a fragment of its pathway.

1. ACP1 FMN, EC 3.1.3.2
   FMN + H2O => Phosphate + Riboflavin  (cytosol)
   Genes: WP_013405799.1 or WP_083789289.1

2. GTP cyclohydrolase II
   GTP + 3 H2O => Formate + 2 H+ + Diphosphate + 2 5 Diamino 6 hydroxy 4 5 phosphoribosylamino pyrimidine  (cytosol)
   Genes: WP_013405667.1

3. Diaminohydroxyphosphoribosylaminopyrimidine deaminase
   H+ + H2O + 2 5 Diamino 6 hydroxy 4 5 phosphoribosylamino pyrimidine => 5-Amino-6-(5'-phosphoribosylamino)uracil + Ammonium  (cytosol)
   Genes: WP_013405665.1

Genes: WP_013405799.1, WP_083789289.1, WP_013405665.1, WP_013405667.1